Menaquinone biosynthesis in Massilia atriviolacea

Class: Quinol/quinone metabolism. Proteins placed by automatic annotation (unreviewed entries).

Sub-pathway: menaquinol from 1,4-dihydroxy-2-naphthoate
Step 2 of 2: demethylmenaquinone methyltransferase (EC 2.1.1.163); 2-methoxy-6-polyprenyl-1,4-benzoquinol methylase (EC 2.1.1.201). Genes: ubiE (EJB06_22075, A0A430HHM0)
  a 2-demethylmenaquinol + S-adenosyl-L-methionine = a menaquinol + S-adenosyl-L-homocysteine + H(+) [RHEA:42640]
  a 2-methoxy-6-(all-trans-polyprenyl)benzene-1,4-diol + S-adenosyl-L-methionine = a 5-methoxy-2-methyl-3-(all-trans-polyprenyl)benzene-1,4-diol + S-adenosyl-L-homocysteine + H(+) [RHEA:28286]
